A KEGG organism pathway
Organism: Zerene cesonia (dogface butterfly) (Eukaryotes > Animals > Insects > Lepidoptera)
Projected from a reference pathway through KEGG orthologs, so not all of it need apply to this organism.

Interactions and regulation (reference wiring, genes placed by orthology):
119829066 [VAMP2]/119829103 [VAMP2]/119833260 [VAMP2] activates Syx1A/119834694 [STX1A].
Ykt6 activates the complex of Vti1a + Syx7.
Bet1 activates the complex of Sec22 + Membrin + Syx5.
Sec22 activates the complex of Sec20 + Use1 + Syx18.

Genes:
119834694: syntaxin-1A-like [K04560]
Syx1A (119835340): syntaxin-1A isoform X1 [K04560]
Syx7 (119835603): syntaxin-7 isoform X1 [K08488]
Syx16 (119837116): syntaxin-16 [K08489]
Syx5 (119834723): syntaxin-5 [K08490]
Syx17 (119836001): uncharacterized protein LOC119836001 isoform X1 [K08491]
Syx18 (119839193): syntaxin-18 [K08492]
Vti1a (119840070): vesicle transport through interaction with t-SNAREs homolog 1A [K08493]
Gos28 (119834910): Golgi SNAP receptor complex member 1 [K08495]
Membrin (119829889): probable Golgi SNAP receptor complex member 2 [K08496]
Sec20 (119834996): vesicle transport protein SEC20 [K08497]
Syx6 (119835615): syntaxin-6 [K08498]
Bet1 (119830696): BET1 homolog [K08504]
Use1 (119831607): vesicle transport protein USE1 isoform X1 [K08507]
Snap29 (119832933): synaptosomal-associated protein 29 [K08509]
119829066: vesicle-associated membrane protein 2-like isoform X1 [K13504]
119829103: vesicle-associated membrane protein 2-like [K13504]
119833260: synaptobrevin-1-like [K13504]
Vamp7 (119833254): vesicle-associated membrane protein 7 isoform X1 [K08515]
Ykt6 (119832879): synaptobrevin homolog YKT6 [K08516]
Sec22 (119830204): vesicle-trafficking protein SEC22b [K08517]

Name of this pathway: SNARE interactions in vesicular transport - Zerene cesonia (dogface butterfly)
KEGG pathway zce04130
Class: Genetic Information Processing > Folding, sorting and degradation
